# Polyketide sugar unit biosynthesis - Pectobacterium quasiaquaticum
KEGG pathway pqu00523
Organism: Pectobacterium quasiaquaticum (Prokaryotes > Bacteria > Enterobacteria > Pectobacterium)
Projected from a reference pathway through KEGG orthologs, so not all of it need apply to this organism.
Class: Metabolism > Metabolism of terpenoids and polyketides

dTDP-L-Rha biosynthesis, Glc-1P => dTDP-L-Rha (module M00793, complete in this genome)
(1) D-Glucose 1-phosphate => dTDP-glucose. dTTP + D-Glucose 1-phosphate <=> Diphosphate + dTDP-glucose (R02328, EC 2.7.7.24). Catalysed by glucose-1-phosphate thymidylyltransferase: rfbA (IG609_013650).
(2) dTDP-glucose => dTDP-4-oxo-6-deoxy-D-glucose. dTDP-glucose <=> dTDP-4-oxo-6-deoxy-D-glucose + H2O (R06513, EC 4.2.1.46). Catalysed by dTDP-glucose 4,6-dehydratase: rffG (IG609_018960).
(3) dTDP-4-oxo-6-deoxy-D-glucose <=> dTDP-4-dehydro-beta-L-rhamnose (R06514, EC 5.1.3.13). Catalysed by dTDP-4-dehydrorhamnose 3,5-epimerase: rfbC (IG609_013640).
(4) dTDP-4-dehydro-beta-L-rhamnose => dTDP-L-rhamnose. dTDP-L-rhamnose + NADP+ <=> dTDP-4-dehydro-beta-L-rhamnose + NADPH + H+ (R02777, EC 1.1.1.133). Catalysed by dTDP-4-dehydrorhamnose reductase: rfbD (IG609_013645).

Modules complete in this genome
  dTDP-L-Rha biosynthesis, Glc-1P => dTDP-L-Rha (M00793)
